A KEGG organism pathway
Organism: Singulisphaera acidiphila (Prokaryotes > Bacteria > Planctomycetota > Singulisphaera)
The steps and any description are KEGG's general ones. This genome's genes are matched to them by orthology.

Reactions:
Succinate + Quinone => Fumarate + Hydroquinone. Quinone + Succinate <=> Hydroquinone + Fumarate (R02164, EC 1.3.5.1). Catalysed by succinate dehydrogenase flavoprotein subunit: Sinac_6653; succinate dehydrogenase iron-sulfur subunit: Sinac_6652; succinate dehydrogenase cytochrome b subunit: Sinac_6655; succinate dehydrogenase membrane anchor subunit: Sinac_6654.
Ubiquinone + NADH + H+ => Ubiquinol + NAD+. Ubiquinone + NADH + H+ + 4 H+ <=> Ubiquinol + NAD+ + 4 H+ (R11945, EC 7.1.1.2). Catalysed by NADH-quinone oxidoreductase subunit A: Sinac_2278, Sinac_5550; NADH-quinone oxidoreductase subunit B: Sinac_2279; NADH-quinone oxidoreductase subunit C: Sinac_2280; NADH-quinone oxidoreductase subunit D: Sinac_2281; NADH-quinone oxidoreductase subunit E: Sinac_2282; NADH-quinone oxidoreductase subunit F: Sinac_2283; NADH-quinone oxidoreductase subunit G: Sinac_2284; NADH-quinone oxidoreductase subunit H: Sinac_5551, Sinac_2285; NADH-quinone oxidoreductase subunit I: Sinac_5548, Sinac_2286; NADH-quinone oxidoreductase subunit J: Sinac_5552, Sinac_2287; NADH-quinone oxidoreductase subunit K: Sinac_2288, Sinac_5553; NADH-quinone oxidoreductase subunit L: Sinac_2289, Sinac_5056; NADH-quinone oxidoreductase subunit M: Sinac_1360, Sinac_2290, Sinac_5057; NADH-quinone oxidoreductase subunit N: Sinac_5554, Sinac_2291; NAD(P)H-quinone oxidoreductase subunit 5: Sinac_1361; NADH-quinone oxidoreductase subunit C/D: Sinac_5547.

Other genes on the map:
Sinac_3357: NADH dehydrogenase, FAD-containing subunit [K03885; EC 1.6.5.9]
Sinac_6679: cytochrome b subunit of the bc complex [K00412]
Sinac_6678: Rieske Fe-S protein [K03886; EC 7.1.1.8]
Sinac_6888: protoheme IX farnesyltransferase [K02257; EC 2.5.1.141]
Sinac_6890: hypothetical protein [K02277; EC 7.1.1.9]
Sinac_3656: caa(3)-type oxidase, subunit IV [K02277; EC 7.1.1.9]
Sinac_3657: heme/copper-type cytochrome/quinol oxidase, subunit 3 [K02276; EC 7.1.1.9]
Sinac_6889: heme/copper-type cytochrome/quinol oxidase, subunit 3 [K02276; EC 7.1.1.9]
Sinac_3658: cytochrome c oxidase, subunit I [K02274; EC 7.1.1.9]
Sinac_6886: heme/copper-type cytochrome/quinol oxidase, subunit 1 [K02274; EC 7.1.1.9]
Sinac_3659: cytochrome c oxidase, subunit II [K02275; EC 7.1.1.9]
Sinac_6885: heme/copper-type cytochrome/quinol oxidases, subunit 2 [K02275; EC 7.1.1.9]
Sinac_6887: uncharacterized protein required for cytochrome oxidase assembly [K02259; EC 1.17.99.9]
Sinac_3513: cytochrome c, mono- and diheme variants family [K00406]
Sinac_4610: cytochrome bd-type quinol oxidase, subunit 1 [K00425; EC 7.1.1.7]
Sinac_4611: cytochrome bd-type quinol oxidase, subunit 2 [K00426; EC 7.1.1.7]
Sinac_2030: proton translocating ATP synthase, F1 alpha subunit [K02111; EC 7.1.2.2, 7.2.2.1]
Sinac_6877: proton translocating ATP synthase, F1 alpha subunit [K02111; EC 7.1.2.2, 7.2.2.1]
Sinac_2023: ATP synthase, F1 beta subunit [K02112; EC 7.1.2.2, 7.2.2.1]
Sinac_6880: ATP synthase, F1 beta subunit [K02112; EC 7.1.2.2, 7.2.2.1]
Sinac_2031: alternate F1F0 ATPase, F1 subunit gamma [K02115]
Sinac_6879: ATP synthase, F1 gamma subunit [K02115]
Sinac_6876: ATP synthase, F1 delta subunit [K02113]
Sinac_2024: alternate F1F0 ATPase, F1 subunit epsilon [K02114]
Sinac_6881: ATP synthase, F1 epsilon subunit [K02114]
Sinac_2027: alternate F1F0 ATPase, F0 subunit A [K02108]
Sinac_6873: F0F1-type ATP synthase, alpha subunit [K02108]
Sinac_2029: alternate F1F0 ATPase, F0 subunit B [K02109]
Sinac_6875: ATP synthase, F0 subunit b [K02109]
Sinac_2028: ATP synthase, F0 subunit c [K02110]
Sinac_6874: ATP synthase, F0 subunit c [K02110]
Sinac_4429: inorganic pyrophosphatase [K01507; EC 3.6.1.1]
Sinac_5336: polyphosphate kinase 1 [K00937; EC 2.7.4.1]

The pathway described above: Oxidative phosphorylation - Singulisphaera acidiphila
KEGG pathway saci00190
Class: Metabolism > Energy metabolism

Modules complete in this genome:
NADH:quinone oxidoreductase, prokaryotes (M00144)
Succinate dehydrogenase, prokaryotes (M00149)
Cytochrome c oxidase, prokaryotes (M00155)
F-type ATPase, prokaryotes and chloroplasts (M00157)
